Protein translocation > mitochondrion > inner mitochondrion membrane TIM translocation system > component Pam18
Daucus carota, MapMan bin assignment (PLAZA 5.0)

Identifier: 23.2.3.2
Parent bin: Protein translocation > mitochondrion > inner mitochondrion membrane TIM translocation system

Genes assigned to this bin (3):
- DCAR_017731
- DCAR_015280
- DCAR_014965
